Pathway: Mismatch repair - Mycobacterium shinjukuense
KEGG pathway mshj03430
Organism: Mycobacterium shinjukuense (Prokaryotes > Bacteria > Actinomycetota > Mycobacterium)
Genes are placed on KEGG's reference pathway by orthology. The organism may not use every step.
Class: Genetic Information Processing > Replication and repair

[Genes]
- uvrD1 (MSHI_01380): ATP-dependent DNA helicase UvrD1 [K03657; EC 5.6.2.4]
- uvrD2 (MSHI_24210): ATP-dependent DNA helicase UvrD2 [K03657; EC 5.6.2.4]
- MSHI_24270: ATP-dependent DNA helicase [K03657; EC 5.6.2.4]
- xseA (MSHI_03100): exodeoxyribonuclease 7 large subunit [K03601; EC 3.1.11.6]
- xseB (MSHI_03090): exodeoxyribonuclease 7 small subunit [K03602; EC 3.1.11.6]
- MSHI_22810: single-stranded DNA-binding protein [K03111]
- ssb (MSHI_35870): single-stranded DNA-binding protein [K03111]
- dnaE1 (MSHI_16450): DNA polymerase III subunit alpha [K02337; EC 2.7.7.7]
- dnaN (MSHI_35320): DNA polymerase III subunit beta [K02338; EC 2.7.7.7]
- dnaX (MSHI_36850): DNA polymerase III subunit gamma/tau [K02343; EC 2.7.7.7]
- MSHI_07950: hypothetical protein [K02340; EC 2.7.7.7]
- MSHI_37850: DNA polymerase [K02341; EC 2.7.7.7]
- MSHI_10820: hypothetical protein [K02342; EC 2.7.7.7]
- dnaQ (MSHI_36950): DNA polymerase III subunit epsilon [K02342; EC 2.7.7.7]
- ligA (MSHI_06670): DNA ligase [K01972; EC 6.5.1.2]
